KDO(2)-lipid A biosynthesis in Pantoea agglomerans

Class: Glycolipid biosynthesis. Proteins placed by automatic annotation (unreviewed entries).

Sub-pathway: KDO(2)-lipid A from CMP-3-deoxy-D-manno-octulosonate and lipid IV(A)
Step 3 of 4: Kdo2-lipid IVA acyltransferase (EC 2.3.1.241). Genes: htrB_1 (NCTC9381_00165, A0A379A8U2), htrB_2 (C7430_109156, A0A379AHW4)
  an alpha-Kdo-(2->4)-alpha-Kdo-(2->6)-lipid IVA + a fatty acyl-[ACP] = an alpha-Kdo-(2->4)-alpha-Kdo-(2->6)-(acyl)-lipid IVA + holo-[ACP] [RHEA:69396]
